# Citrate cycle (TCA cycle) - Actinomyces slackii
KEGG pathway asla00020
Organism: Actinomyces slackii (Prokaryotes > Bacteria > Actinomycetota > Actinomyces)
Derived from the reference map by orthology, which does not show that the pathway is active here.
Class: Metabolism > Carbohydrate metabolism

[Citrate cycle, second carbon oxidation, 2-oxoglutarate => oxaloacetate (module M00011, complete in this genome)]
Step 1: 2-Oxoglutarate + Enzyme N6-(lipoyl)lysine => [Dihydrolipoyllysine-residue succinyltransferase] S-succinyldihydrolipoyllysine. 2-Oxoglutarate + Thiamin diphosphate <=> 3-Carboxy-1-hydroxypropyl-ThPP + CO2 (R00621, EC 1.2.4.2). Catalysed by multifunctional 2-oxoglutarate metabolism enzyme: kgd (NCTC11923_02436). Then: 3-Carboxy-1-hydroxypropyl-ThPP + Enzyme N6-(lipoyl)lysine <=> [Dihydrolipoyllysine-residue succinyltransferase] S-succinyldihydrolipoyllysine + Thiamin diphosphate (R03316, EC 1.2.4.2). Catalysed by multifunctional 2-oxoglutarate metabolism enzyme: kgd. Alternatively: 2-Oxoglutarate + Enzyme N6-(lipoyl)lysine <=> [Dihydrolipoyllysine-residue succinyltransferase] S-succinyldihydrolipoyllysine + CO2 (R01700, EC 1.2.4.2). Catalysed by multifunctional 2-oxoglutarate metabolism enzyme: kgd.
Step 2: [Dihydrolipoyllysine-residue succinyltransferase] S-succinyldihydrolipoyllysine <=> Succinyl-CoA + Enzyme N6-(dihydrolipoyl)lysine. Succinyl-CoA + Enzyme N6-(dihydrolipoyl)lysine <=> CoA + [Dihydrolipoyllysine-residue succinyltransferase] S-succinyldihydrolipoyllysine (R02570, EC 2.3.1.61). Catalysed by multifunctional 2-oxoglutarate metabolism enzyme: kgd.
Step 3: Enzyme N6-(dihydrolipoyl)lysine <=> Enzyme N6-(lipoyl)lysine. Enzyme N6-(dihydrolipoyl)lysine + NAD+ <=> Enzyme N6-(lipoyl)lysine + NADH + H+ (R07618, EC 1.8.1.4). Catalysed by dihydrolipoyl dehydrogenase: pdhD (NCTC11923_02039).
Step 4: Succinyl-CoA <=> Succinate. ATP + Succinate + CoA <=> ADP + Orthophosphate + Succinyl-CoA (R00405, EC 6.2.1.5). Catalysed by succinyl-CoA synthetase alpha subunit: sucD (NCTC11923_01330); succinyl-CoA synthetase beta subunit: sucC (NCTC11923_01329).
Step 5: Succinate <=> Fumarate. Quinone + Succinate <=> Hydroquinone + Fumarate (R02164, EC 1.3.5.1). Catalysed by succinate dehydrogenase flavoprotein subunit: frdA_1 (NCTC11923_01092), frdA_2 (NCTC11923_02654); succinate dehydrogenase iron-sulfur subunit: frdB_1 (NCTC11923_01093), frdB_2 (NCTC11923_02655).
Step 6: Fumarate <=> (S)-Malate. (S)-Malate <=> Fumarate + H2O (R01082, EC 4.2.1.2). Catalysed by fumarate hydratase, class II: fumC-1 (NCTC11923_01271).
Step 7: (S)-Malate <=> Oxaloacetate. (S)-Malate + NAD+ <=> Oxaloacetate + NADH + H+ (R00342, EC 1.1.1.37). Catalysed by malate dehydrogenase: mdh (NCTC11923_01341).

[Citrate cycle, first carbon oxidation, oxaloacetate => 2-oxoglutarate (module M00010, complete in this genome)]
Step 1: Oxaloacetate + Acetyl-CoA <=> Citrate. Citrate + CoA <=> Acetyl-CoA + H2O + Oxaloacetate (R00351, EC 2.3.3.1). Catalysed by citrate synthase: gltA2 (NCTC11923_02661).
Step 2: Citrate <=> Isocitrate. Citrate <=> cis-Aconitate + H2O (R01325, EC 4.2.1.3). Catalysed by aconitate hydratase: acnA (NCTC11923_01726). Then: Isocitrate <=> cis-Aconitate + H2O (R01900, EC 4.2.1.3). Catalysed by aconitate hydratase: acnA. Alternatively: Citrate <=> Isocitrate (R01324, EC 4.2.1.3). Catalysed by aconitate hydratase: acnA.
Step 3: Isocitrate => 2-Oxoglutarate. Isocitrate + NADP+ <=> Oxalosuccinate + NADPH + H+ (R01899, EC 1.1.1.42). Catalysed by isocitrate dehydrogenase: icd (NCTC11923_02441). Then: Oxalosuccinate <=> 2-Oxoglutarate + CO2 (R00268, EC 1.1.1.42). Catalysed by isocitrate dehydrogenase: icd. Alternatively: Isocitrate + NADP+ <=> 2-Oxoglutarate + CO2 + NADPH + H+ (R00267, EC 1.1.1.42). Catalysed by isocitrate dehydrogenase: icd.

[Pyruvate oxidation, pyruvate => acetyl-CoA (module M00307, complete in this genome)]
Step 1: Pyruvate + Thiamin diphosphate => 2-(alpha-Hydroxyethyl)thiamine diphosphate. Pyruvate + Thiamin diphosphate <=> 2-(alpha-Hydroxyethyl)thiamine diphosphate + CO2 (R00014, EC 1.2.4.1). Catalysed by pyruvate dehydrogenase E1 component: aceE (NCTC11923_02074).
Step 2: 2-(alpha-Hydroxyethyl)thiamine diphosphate + Enzyme N6-(lipoyl)lysine <=> [Dihydrolipoyllysine-residue acetyltransferase] S-acetyldihydrolipoyllysine + Thiamin diphosphate (R03270, EC 1.2.4.1). Catalysed by pyruvate dehydrogenase E1 component: aceE.
Step 3: [Dihydrolipoyllysine-residue acetyltransferase] S-acetyldihydrolipoyllysine <=> Acetyl-CoA + Enzyme N6-(dihydrolipoyl)lysine. Acetyl-CoA + Enzyme N6-(dihydrolipoyl)lysine <=> CoA + [Dihydrolipoyllysine-residue acetyltransferase] S-acetyldihydrolipoyllysine (R02569, EC 2.3.1.12). Catalysed by pyruvate dehydrogenase E2 component (dihydrolipoyllysine-residue acetyltransferase): dlaT (NCTC11923_02040).
Alternative to steps 1-3: Pyruvate => Acetyl-CoA. Pyruvate + CoA + NAD+ <=> Acetyl-CoA + CO2 + NADH + H+ (R00209, EC 1.2.1.104). Catalysed by pyruvate dehydrogenase E1 component: aceE; dihydrolipoyl dehydrogenase: pdhD; pyruvate dehydrogenase E2 component (dihydrolipoyllysine-residue acetyltransferase): dlaT.
Step 4: Enzyme N6-(dihydrolipoyl)lysine <=> Enzyme N6-(lipoyl)lysine. Reaction R07618 (pdhD), as in step 3 of module M00011.

[Further reactions]
Oxaloacetate => Phosphoenolpyruvate. GTP + Oxaloacetate <=> GDP + Phosphoenolpyruvate + CO2 (R00431, EC 4.1.1.32). Catalysed by phosphoenolpyruvate carboxykinase (GTP): pckG (NCTC11923_00150).
Oxaloacetate => Phosphoenolpyruvate. ITP + Oxaloacetate <=> IDP + Phosphoenolpyruvate + CO2 (R00726, EC 4.1.1.32). Catalysed by phosphoenolpyruvate carboxykinase (GTP): pckG.

[Modules complete in this genome]
Citrate cycle, first carbon oxidation, oxaloacetate => 2-oxoglutarate (M00010)
Citrate cycle, second carbon oxidation, 2-oxoglutarate => oxaloacetate (M00011)
Pyruvate oxidation, pyruvate => acetyl-CoA (M00307)
